Organism: Micromonas commoda
Source: MapMan bin assignment (PLAZA 5.0)

Genes assigned to this bin (1):
- MCO04G143

MapMan bin: Protein modification > targeting peptide maturation > mitochondrion > preprotein processing peptidase (ATP23)
Identifier: 18.11.2.5
Parent bin: Protein modification > targeting peptide maturation > mitochondrion
